MapMan bin: Polyamine metabolism > putrescine biosynthesis > plastidial/nuclear pathway
Species: Punica granatum
Database: MapMan bin assignment (PLAZA 5.0)
Identifier: 8.1.1
Parent bin: Polyamine metabolism > putrescine biosynthesis
Child terms with annotated genes: Polyamine metabolism > putrescine biosynthesis > plastidial/nuclear pathway > arginine decarboxylase (3); Polyamine metabolism > putrescine biosynthesis > plastidial/nuclear pathway > agmatine iminohydrolase (1); Polyamine metabolism > putrescine biosynthesis > plastidial/nuclear pathway > N-carbamoylputrescine amidohydrolase (1)

Polyamine metabolism > putrescine biosynthesis > plastidial/nuclear pathway > arginine decarboxylase (3):
PGR042G2860, PGR142G4254, PGR142G0309

Polyamine metabolism > putrescine biosynthesis > plastidial/nuclear pathway > agmatine iminohydrolase (1):
PGR083G2684

Polyamine metabolism > putrescine biosynthesis > plastidial/nuclear pathway > N-carbamoylputrescine amidohydrolase (1):
PGR119G2253
